Threonine biosynthesis in Sodaliphilus pleomorphus Oil-RF-744-WCA-WT-10

Genome GCF_009676955.1 (Bacteroidota); 1 of 3 orthologous groups present.

- ThrC, Threonine synthase (COG0498; EC 4.2.3.1): GF423_RS03180 (WP_154327017.1, 439 aa)
  O-phospho-L-homoserine + H2O = L-threonine + phosphate
Not found in this genome: ThrB (COG0083), SrkA (COG2334)
